Organism: Mus musculus
Source: Rat Genome Database disease ontology annotations
Evidence codes: ISO sequence orthology

Genes annotated directly (6):
- Adamts13 (ADAM metallopeptidase with thrombospondin type 1 motif 13): ISO PMID:12969811
- Ahsp (alpha hemoglobin stabilizing protein): ISO PMID:18347943
- Cd40lg (CD40 ligand): ISO PMID:23241952
- Erbb2 (erb-b2 receptor tyrosine kinase 2): ISO PMID:9158311
- Fas (Fas cell surface death receptor): ISO PMID:28501275 | susceptibility, ISO PMID:30066360
- Fasl (Fas ligand): ISO PMID:28501275 | susceptibility, ISO PMID:30066360

Disease: HELLP syndrome
A severe pre-eclampsia characterized by hemolysis, elevated liver enzyme and low platelet count.
Identifier: DOID:13133
Synonyms: hemolysis, elevated liver enzymes, lowered platelets
Parent terms: is a severe pre-eclampsia; is a syndrome
